Organism: Zostera marina
Source: MapMan bin assignment (PLAZA 5.0)

MATE family (32):
Zosma01g02900, Zosma01g06800, Zosma01g06820, Zosma01g06830, Zosma01g07610, Zosma01g07990, Zosma01g15970, Zosma01g19320, Zosma01g22980, Zosma01g31540, Zosma01g35990, Zosma01g42510, Zosma02g10100, Zosma02g11140, Zosma02g11150, Zosma02g11240, Zosma03g01730, Zosma03g21520, Zosma03g22390, Zosma03g32390, Zosma03g34430, Zosma03g34440, Zosma04g00170, Zosma04g23470, Zosma05g04250,
Zosma05g30400, Zosma05g33470, Zosma06g02800, Zosma06g11480, Zosma06g18280, Zosma06g20610, Zosma06g22550

Lipid-linked oligosaccharide transporter (1):
Zosma01g30720

MapMan bin: Solute transport > carrier-mediated transport > MOP superfamily
Identifier: 24.2.4
Parent bin: Solute transport > carrier-mediated transport
Child terms with annotated genes: Solute transport > carrier-mediated transport > MOP superfamily > MATE family (32); Solute transport > carrier-mediated transport > MOP superfamily > lipid-linked oligosaccharide transporter (RFT) (1)
